Bacillus xiamenensis VV3
========================

Carbohydrate-active enzymes of this genome, by CAZy family (locus or protein name [GenBank protein]).
Taxonomy ID: 1178537
Lineage: cellular organisms; Bacteria; Bacillati; Bacillota; Bacilli; Caryophanales; Bacillaceae; Bacillus
Glycoside Hydrolases (GH) in 28 proteins; GlycosylTransferases (GT) in 36 proteins; Polysaccharide Lyases (PL) in 3 proteins; Carbohydrate Esterases (CE) in 10 proteins; Carbohydrate-Binding Modules (CBM) in 14 proteins

GH1 (4): BK049_16325 [AOZ90128.1]; BK049_09115 [AOZ88819.1]; BK049_06915 [AOZ88457.1]; BK049_09260 [AOZ88846.1]
GH3 (1): BK049_07200 [AOZ88504.1]
GH4 (3): BK049_04580 [AOZ88038.1]; BK049_18060 [AOZ90458.1]; BK049_09420 [AOZ88878.1]
GH5 (1): BK049_00270 [AOZ87243.1]
GH9+CBM3 (1): BK049_00285 [AOZ87246.1]
GH10 (1): BK049_00275 (fragment) [AOZ87244.1]
GH13 (1): BK049_04320 [AOZ87989.1]
GH23 (2): BK049_02465 [AOZ87663.1]; BK049_17700 [AOZ90389.1]
GH28 (1): BK049_12125 [AOZ89370.1]
GH30 (1): BK049_18075 [AOZ90745.1]
GH32 (1): BK049_09665 [AOZ88923.1]
GH33 (1): BK049_12160 [AOZ89376.1]
GH38 (1): BK049_06875 [AOZ88449.1]
GH42 (1): BK049_08855 [AOZ88773.1]
GH48 (1): BK049_00280 [AOZ87245.1]
GH53 (1): BK049_08860 [AOZ88774.1]
GH73 (2): BK049_10705 [AOZ89112.1]; BK049_11790 [AOZ89308.1]
GH105 (1): BK049_13735 [AOZ89649.1]
GH126 (1): BK049_05855 [AOZ88261.1]
GH171 (1): BK049_07205 [AOZ88505.1]
GT1 (1): BK049_11310 [AOZ90678.1]
GT2 (13): BK049_03995 [AOZ87931.1]; BK049_11040 [AOZ89173.1]; BK049_04525 [AOZ88027.1]; BK049_17455 [AOZ90343.1]; BK049_11405 [AOZ89237.1]; BK049_10825 [AOZ89134.1]; BK049_09735 [AOZ90654.1]; BK049_11390 [AOZ89234.1]; BK049_05840 [AOZ88258.1]; BK049_04470 [AOZ88016.1]; BK049_09690 [AOZ88928.1]; BK049_13580 [AOZ89618.1]; BK049_10615 [AOZ89096.1]
GT4 (6): BK049_10830 [AOZ90671.1]; BK049_17045 [AOZ90264.1]; BK049_11385 [AOZ89233.1]; BK049_10700 [AOZ90669.1]; BK049_10800 [AOZ89129.1]; BK049_11395 [AOZ89235.1]
GT26 (1): BK049_10715 [AOZ89113.1]
GT28 (2): BK049_00995 [AOZ87385.1]; BK049_17290 [AOZ90311.1]
GT51 (4): BK049_12870 [AOZ89508.1]; BK049_03150 [AOZ87792.1]; BK049_17110 [AOZ90277.1]; BK049_09990 [AOZ88982.1]
GT119 (5): BK049_01000 [AOZ87386.1]; BK049_09625 [AOZ88916.1]; BK049_13275 [AOZ89582.1]; BK049_01190 [AOZ87420.1]; BK049_13280 [AOZ89583.1]
GT122 (1): BK049_11400 [AOZ89236.1]
GTnc (3): BK049_09765 [AOZ88942.1]; BK049_04520 [AOZ88026.1]; BK049_04530 [AOZ88028.1]
PL1 (2): BK049_11025 [AOZ89170.1]; BK049_09375 [AOZ88869.1]
PL9 (1): BK049_09435 [AOZ88881.1]
CE4 (5): BK049_11340 [AOZ89225.1]; BK049_00210 [AOZ87232.1]; BK049_15415 [AOZ89956.1]; BK049_04215 [AOZ87968.1]; BK049_07265 [AOZ88511.1]
CE7 (1): BK049_06410 [AOZ88363.1]
CE8 (1): BK049_17840 [AOZ90416.1]
CE9 (1): BK049_11140 [AOZ89191.1]
CE12 (1): BK049_04110 [AOZ87952.1]
CE14 (1): BK049_17040 [AOZ90263.1]
CBM6 (1): BK049_18070 [AOZ90460.1]
CBM50 (8): BK049_14875 [AOZ89860.1]; BK049_14730 [AOZ89835.1]; BK049_16730 [AOZ90202.1]; BK049_05050 [AOZ88127.1]; BK049_16765 [AOZ90209.1]; BK049_02220 [AOZ87617.1]; BK049_13155 [AOZ89561.1]; BK049_01550 [AOZ87486.1]
CBM50+CBM50 (2): BK049_17670 [AOZ90384.1]; BK049_03445 [AOZ87849.1]
CBM50+CBM50+CBM50+CBM50 (1): BK049_17590 [AOZ90370.1]
CBM50+CBM50+GH18 (1): BK049_08110 [AOZ88650.1]